Organism: Nomascus leucogenys. Proteins placed by automatic annotation (unreviewed entries).

Member: hyaluronan synthase (EC 2.4.1.212). Genes: HAS2 (G1QZB2)
  N-acetyl-beta-D-glucosaminyl-(1->4)-[hyaluronan](n) + UDP-alpha-D-glucuronate = [hyaluronan](n+1) + UDP + H(+) [RHEA:12528]
  [hyaluronan](n) + UDP-N-acetyl-alpha-D-glucosamine = N-acetyl-beta-D-glucosaminyl-(1->4)-[hyaluronan](n) + UDP + H(+) [RHEA:20465]

Pathway: hyaluronan biosynthesis (glycan biosynthesis) in Nomascus leucogenys.
